One subsystem of EMBL GEMs Paenibacillus dendritiformis C454, a genome-scale metabolic model of Paenibacillus dendritiformis C454: 11 reactions and 6 genes.
The model file names no subsystems; reactions are grouped by the subsystem or pathway that their identifiers have in BiGG, VMH, KEGG or MetaCyc, so a group may be only a fragment of its pathway.

1. 3  nucleotidase  3  AMP, EC 3.1.3.6
   H2O + 3'-AMP => Adenosine + Phosphate  (cytosol)
   Genes: WP_006677848.1

2. 3  nucleotidase  3  UMP, EC 3.1.3.6
   H2O + 3'-UMP => Phosphate + Uridine  (cytosol)
   Genes: WP_006677848.1

3. 3  nucleotidase  3  cMP, EC 3.1.3.6
   H2O + 3'-cmp => Cytidine + Phosphate  (cytosol)
   Genes: WP_006677848.1

4. 3  nucleotidase  guanosine 3  phosphate, EC 3.1.3.6
   H2O + 3'-GMP => Guanosine + Phosphate  (cytosol)
   Genes: WP_006677848.1

5. NAD kinase  GTP, EC 2.7.1.23
   GTP + Nicotinamide adenine dinucleotide => GDP + H+ + Nicotinamide adenine dinucleotide phosphate  (cytosol)
   Genes: WP_006675728.1

6. NAD kinase  dATP, EC 2.7.1.23
   DATP + Nicotinamide adenine dinucleotide => DADP + H+ + Nicotinamide adenine dinucleotide phosphate  (cytosol)
   Genes: WP_006675728.1

7. NAD kinase  dGTP, EC 2.7.1.23
   DGTP + Nicotinamide adenine dinucleotide => DGDP + H+ + Nicotinamide adenine dinucleotide phosphate  (cytosol)
   Genes: WP_006675728.1

8. NAD kinase  dCTP, EC 2.7.1.23
   DCTP + Nicotinamide adenine dinucleotide => DCDP + H+ + Nicotinamide adenine dinucleotide phosphate  (cytosol)
   Genes: WP_006675728.1

9. NAD kinase  dTTP, EC 2.7.1.23
   DTTP + Nicotinamide adenine dinucleotide => DTDP + H+ + Nicotinamide adenine dinucleotide phosphate  (cytosol)
   Genes: WP_006675728.1

10. Phosphoribosylformylglycinamidine synthase, EC 6.3.5.3
   ATP + N2-Formyl-N1-(5-phospho-D-ribosyl)glycinamide + L-Glutamine + H2O => ADP + 2-(Formamido)-N1-(5-phospho-D-ribosyl)acetamidine + L-Glutamate + 2 H+ + Phosphate  (cytosol)
   Genes: WP_006678224.1 and WP_006678225.1 and WP_040732428.1

11. Phosphoribosylaminoimidazole synthetase, EC 6.3.3.1
   ATP + 2-(Formamido)-N1-(5-phospho-D-ribosyl)acetamidine => ADP + 5-amino-1-(5-phospho-D-ribosyl)imidazole + H+ + Phosphate  (cytosol)
   Genes: WP_006678229.1

Subsystem: Nucleotides and nucleic acids